Organism: Chenopodium quinoa
Source: MapMan bin assignment (PLAZA 5.0)

Reader protein (6):
AUR62011119, AUR62024905, LOC110725656, AUR62030637, LOC110689321, AUR62002249

Ribonuclease (2):
AUR62039405 LOC110713860

Type-1A topoisomerase (2):
LOC110711530 LOC110714734

Plastidial hybrid helicase (1):
AUR62011844

MapMan bin: RNA biosynthesis > RNA polymerase II-dependent transcription > transcription termination > R-loop removal
Identifier: 15.3.6.2
Parent bin: RNA biosynthesis > RNA polymerase II-dependent transcription > transcription termination
Child terms with annotated genes: RNA biosynthesis > RNA polymerase II-dependent transcription > transcription termination > R-loop removal > R-loop reader protein (ALBA1/2) (6); RNA biosynthesis > RNA polymerase II-dependent transcription > transcription termination > R-loop removal > ribonuclease (RNH1) (2); RNA biosynthesis > RNA polymerase II-dependent transcription > transcription termination > R-loop removal > type-1A topoisomerase (TOP3b) (2); RNA biosynthesis > RNA polymerase II-dependent transcription > transcription termination > R-loop removal > plastidial DNA:RNA hybrid helicase (RHON1) (1)
